# RNA biosynthesis > transcriptional regulation > transcriptional repression > transcriptional co-repressor (TPL/TPR)

Organism: Eucalyptus grandis
Source: MapMan bin assignment (PLAZA 5.0)

Genes assigned to this bin (8):
- Eucgr.C01404
- LOC104414641 (topless-related protein 3)
- LOC104423181 (topless-related protein 4)
- LOC104424284 (protein TOPLESS-RELATED PROTEIN 2)
- LOC104432439 (topless-related protein 3)
- LOC104436814 (topless-related protein 4)
- LOC104439218 (protein TPR3)
- LOC104450602 (protein TOPLESS)

Identifier: 15.5.51.1
Parent bin: RNA biosynthesis > transcriptional regulation > transcriptional repression
